CDP-diacylglycerol biosynthesis in Mycobacterium parmense

Class: Phospholipid metabolism. Proteins placed by automatic annotation (unreviewed entries).

Sub-pathway: CDP-diacylglycerol from sn-glycerol 3-phosphate
Step 3 of 3: phosphatidate cytidylyltransferase (EC 2.7.7.41). Genes: cdsA (MPRM_22980, A0A7I7YUP9)
  a 1,2-diacyl-sn-glycero-3-phosphate + CTP + H(+) = a CDP-1,2-diacyl-sn-glycerol + diphosphate [RHEA:16229]
